Organism: Cajanus cajan

Inferred computationally, by protein orthology, from the curated rice pathway; names of forms and residue numbers follow that pathway's proteins.

Steps (the source gives no order):

Step 1: dihydrokaempferol + NADPH + H+ + O2 -> dihydroquercetin + NADP+ + H2O
Reaction: dihydrokaempferol + NADPH + H+ + O2 => dihydroquercetin + NADP+ + H2O
Takes place in: cytosol
Enzyme or catalyst: Homologues of flavonoid-3-hydroxylase (LOC_OS10G16974.1), flavonoid 3'-monooxygenase activity (EC 1.14.14.82)
Where:
  dihydroquercetin = (+)-taxifolin
  Homologues of flavonoid-3-hydroxylase (LOC_OS10G16974.1) = any of C.cajan_36988, C.cajan_36985, C.cajan_08683, C.cajan_02865, C.cajan_02864

Step 2: eriodictyol+O2+alpha-ketoglutarate->dihydroquercetin+CO2+succinate
Reaction: eriodictyol + O2 + 2OG => dihydroquercetin + CO2 + SUCCA
Takes place in: cytosol
Enzyme or catalyst: C.cajan_43594, flavanone 3-dioxygenase activity (EC 1.14.11.9)
Where:
  2OG = 2-oxoglutarate(2-)
  SUCCA = succinate(2-)

Members (6): C.cajan_02864, C.cajan_02865, C.cajan_08683, C.cajan_36985, C.cajan_36988, C.cajan_43594

Pathway: Leucopelargonidin and leucocyanidin biosynthesis
Plant Reactome R-CCA-1119415

Parent pathway: Secondary metabolism